Pathway: Kaposi sarcoma-associated herpesvirus infection - Chlorocebus sabaeus (green monkey)
KEGG pathway csab05167
Organism: Chlorocebus sabaeus (green monkey) (Eukaryotes > Animals > Mammals > Primates)
Projected from a reference pathway through KEGG orthologs, so not all of it need apply to this organism.
Class: Human Diseases > Infectious disease: viral

Kaposi sarcoma-associated herpesvirus (KSHV), also known as human herpesvirus 8 (HHV-8), is the most recently identified human tumor virus, and is associated with the pathogenesis of Kaposi's sarcoma (KS), primary effusion lymphoma (PEL), and Multicentric Castleman's disease (MCD). Like all other herpesviruses, KSHV displays two modes of life cycle, latency and lytic replication, which are characterized by the patterns of viral gene expression. Genes expressed in latency (LANA, v-cyclin, v-FLIP, Kaposins A, B and C and viral miRNAs) are mainly thought to facilitate the establishment of life long latency in its host and survival against the host innate, and adaptive immune surveillance mechanisms. Among the viral proteins shown to be expressed during lytic replication are potent signaling molecules such as vGPCR, vIL6, vIRFs, vCCLs, K1 and K15, which have been implicated experimentally in the angiogenic and inflammatory phenotype observed in KS lesions. Several of these latent viral and lytic proteins are known to transform host cells, linking KSHV with the development of severe human malignancies.

Interactions and regulation (reference wiring, genes placed by orthology)
* TLR3 activates TICAM1.
* TICAM1 activates TRAF3.
* TRAF3 activates the complex of TBK1 + IKBKE.
* The complex of TBK1 + IKBKE activates IRF7 and IRF3 by phosphorylation.
* IRF7 indirectly activates IRF7 and the complex of IRF7 + IRF3.
* IRF7 induces expression of IFNA2 group (IFNA2, IFNA8, 103219366 [IFNA], 103219370 [IFNA], 103219372 [IFNA], 103219377 [IFNA], 103219378 [IFNA], 103219379 [IFNA], 103219381 [IFNA]).
* The complex of IRF7 + IRF3 activates CREBBP/EP300.
* CREBBP/EP300 induces expression of IFNB1.
* IRF3 indirectly activates IRF3.
* IRF3 activates CREBBP/EP300.
* IFNB1 group (IFNB1, IFNA2, IFNA8, 103219366 [IFNA], 103219370 [IFNA], 103219372 [IFNA], 103219377 [IFNA], 103219378 [IFNA], 103219379 [IFNA], 103219381 [IFNA]) activates IFNAR1/IFNAR2.
* IFNAR1/IFNAR2 activates JAK1 and TYK2.
* JAK1 activates the complex of STAT2 + STAT1.
* The complex of STAT2 + STAT1 binds IRF9.
* IRF9 induces expression of IRF7 and EIF2AK2.
* TYK2 activates the complex of STAT2 + STAT1.
* FAS activates FADD.
* FADD activates CASP8.
* CASP8 activates BID.
* BID activates BAX and BAK1.
* BAK1 indirectly activates 103239827 [CYC] group (103239827 [CYC], 103225665 [CYC], 103228018 [CYC], 103244190 [CYC], 103224843 [CYC], 103240990 [CYC], 103219556 [CYC]).
* 103239827 [CYC] group indirectly activates BAX.
* 103239827 [CYC] group activates CASP9.
* CASP9 activates CASP3.
* MAPK13 group (MAPK13, MAPK14, MAPK11, MAPK12) binds MAP2K6 and MAPKAPK2.
* MAPKAPK2 inhibits ZFP36 by phosphorylation.
* ZFP36 indirectly activates IL6 and CSF2.
* MAP2K6 binds MAPKAPK2.
* MAPK13 group activates MAPKAPK2 by phosphorylation.
* TNFRSF1A activates TRADD.
* TRADD activates TRAF2.
* TRAF2 activates CHUK/IKBKB/IKBKG.
* CHUK/IKBKB/IKBKG phosphorylates NFKBIA.
* NFKB1/RELA dissociates from NFKBIA.
* The complex of ATG14 + PIK3C3 + BECN1/BECN2 activates MAP1LC3B group (MAP1LC3B, MAP1LC3C, MAP1LC3A, 103219881 [MAP1LC]).
* ATG3 activates MAP1LC3B group.
* TP53 induces expression of CDKN1A.
* CDKN1A inhibits CDK4/CDK6.
* CDK4/CDK6 phosphorylates RB1.
* RB1 dissociates from E2F1/E2F2/E2F3.
* GNB1 group (GNB1, GNB2, GNB3, GNB4, GNB5, GNG2, GNG3, GNG5, GNG7, GNG8, GNG10, GNG11, GNG12, GNGT2) activates PIK3CG/PIK3R5/PIK3R6 and HRAS/KRAS/NRAS.
* HRAS/KRAS/NRAS activates RAF1.
* RAF1 activates MAP2K1/MAP2K2 by phosphorylation.
* MAP2K1/MAP2K2 activates MAPK1/MAPK3 by phosphorylation.
* MAPK1/MAPK3 activates HIF1A and FOS/JUN by phosphorylation.
* HIF1A induces expression of VEGFA, CXCL1 group (CXCL1, CXCL3, 103235792 [CXCL1_2_3], 103236682 [CXCL1_2_3]) and FGF2.
* FOS/JUN induces expression of PDGFB, VEGFA, ANGPT2, CXCL1 group and FGF2.
* PIK3CG/PIK3R5/PIK3R6 indirectly activates PREX1.
* PREX1 activates RAC1.
* RAC1 indirectly activates MAPK9/MAPK8/MAPK10.
* MAPK9/MAPK8/MAPK10 activates NFKB1/RELA.
* NFKB1/RELA induces expression of IL6, CXCL8, CXCL1 group and FGF2.
* SYK activates HRAS/KRAS/NRAS, PIK3CA group (PIK3CA, PIK3CB, PIK3CD, PIK3R2, PIK3R3, PIK3R1) and PLCG2.
* PIK3CA group activates Phosphatidylinositol-3,4,5-trisphosphate.
* Phosphatidylinositol-3,4,5-trisphosphate activates AKT2/AKT3/AKT1.
* AKT2/AKT3/AKT1 indirectly activates MTOR.
* AKT2/AKT3/AKT1 activates CHUK/IKBKB/IKBKG by phosphorylation.
* NFKBIA dissociates from NFKB1/RELA.
* PLCG2 activates D-myo-Inositol 1,4,5-trisphosphate and Diacylglycerol.
* D-myo-Inositol 1,4,5-trisphosphate activates ITPR1/ITPR2/ITPR3.
* ITPR1/ITPR2/ITPR3 activates Calcium cation.
* Calcium cation activates CALML4 group (CALML4, CALML5, CALML3, CALM1, CALM3, CALM2).
* CALML4 group binds PPP3CA group (PPP3CA, PPP3CB, PPP3CC, PPP3R1, PPP3R2).
* PPP3CA group activates NFATC1 group (NFATC1, NFATC2, NFATC3, NFATC4) by dephosphorylation.
* NFATC1 group induces expression of RCAN1, CXCL1 group and FGF2.
* PLCG1 activates D-myo-Inositol 1,4,5-trisphosphate and Diacylglycerol.
* MAP2K4/MAP2K7 activates MAPK9/MAPK8/MAPK10.
* MAPK9/MAPK8/MAPK10 activates FOS/JUN by phosphorylation.
* IL6ST activates JAK2.
* JAK2 activates STAT3.
* GSK3B inhibits CTNNB1 by phosphorylation.
* CTNNB1 activates TCF7 group (TCF7, TCF7L1, TCF7L2, LEF1).
* TCF7 group induces expression of JUN, CREB1, CCND1 and MYC.

Genes
* C3 (103234342): complement C3 [K03990]
* TLR3 (103236634): toll like receptor 3 [K05401]
* TICAM1 (103233731): toll like receptor adaptor molecule 1 [K05842]
* TRAF3 (103229744): TNF receptor associated factor 3 [K03174]
* IKBKE (103230198): inhibitor of nuclear factor kappa B kinase subunit epsilon [K07211; EC 2.7.11.10]
* TBK1 (103238638): TANK binding kinase 1 [K05410; EC 2.7.11.10]
* IRF7 (103226003): interferon regulatory factor 7 [K09447]
* IFNA2 (103219368): interferon alpha 2 [K05414]
* 103219366: interferon alpha-1/13-like [K05414]
* IFNA8 (103219367): interferon alpha 8 [K05414]
* 103219370: interferon alpha-1/13 [K05414]
* 103219372: interferon alpha-6 [K05414]
* 103219377: interferon alpha-14 [K05414]
* 103219378: interferon alpha-4-like [K05414]
* 103219379: interferon alpha-4 [K05414]
* 103219381: interferon alpha-17-like [K05414]
* IRF3 (103235050): interferon regulatory factor 3 [K05411]
* CREBBP (103231770): CREB binding protein [K04498; EC 2.3.1.48]
* EP300 (103223371): E1A binding protein p300 [K04498; EC 2.3.1.48]
* IFNB1 (103219383): interferon beta 1 [K05415]
* IFNAR1 (103216875): interferon alpha and beta receptor subunit 1 [K05130]
* IFNAR2 (103216889): interferon alpha and beta receptor subunit 2 [K05131]
* JAK1 (103224682): Janus kinase 1 [K11217; EC 2.7.10.2]
* TYK2 (103234360): tyrosine kinase 2 [K11219; EC 2.7.10.2]
* STAT1 (103217529): signal transducer and activator of transcription 1 [K11220]
* STAT2 (103238525): signal transducer and activator of transcription 2 [K11221]
* IRF9 (103228710): interferon regulatory factor 9 [K04693]
* EIF2AK2 (103220482): eukaryotic translation initiation factor 2 alpha kinase 2 [K16195; EC 2.7.11.1]
* MAPK13 (103221595): mitogen-activated protein kinase 13 [K04441; EC 2.7.11.24]
* MAPK14 (103221596): mitogen-activated protein kinase 14 [K04441; EC 2.7.11.24]
* MAPK11 (103223551): mitogen-activated protein kinase 11 [K04441; EC 2.7.11.24]
* MAPK12 (103223553): mitogen-activated protein kinase 12 [K04441; EC 2.7.11.24]
* MAPKAPK2 (103230194): mitogen-activated protein kinase-activated protein kinase 2 [K04443; EC 2.7.11.1]
* MAP2K6 (103243132): mitogen-activated protein kinase kinase 6 [K04433; EC 2.7.12.2]
* ZFP36 (103234667): ZFP36 ring finger protein [K15308]
* IL6 (103226390): interleukin 6 [K05405]
* CSF2 (103244503): colony stimulating factor 2 [K05427]
* CCR3 (103227533): C-C motif chemokine receptor 3 [K04178]
* CCR5 (103227535): C-C motif chemokine receptor 5 [K04180]
* CCR1 (103227531): C-C motif chemokine receptor 1 [K04176]
* CCR4 (103241836): C-C motif chemokine receptor 4 [K04179]
* CCR8 (103221038): C-C motif chemokine receptor 8 [K04183]
* FAS (103216224): Fas cell surface death receptor [K04390]
* FADD (103245758): Fas associated via death domain [K02373]
* CASP8 (103217637): caspase 8 [K04398; EC 3.4.22.61]
* BID (103222876): BH3 interacting domain death agonist [K04726]
* BAX (103235004): BCL2 associated X, apoptosis regulator [K02159]
* BAK1 (103221651): BCL2 antagonist/killer 1 [K14021]
* 103239827: cytochrome c [K08738]
* 103225665: cytochrome c-like [K08738]
* 103228018: cytochrome c-like [K08738]
* 103244190: cytochrome c-like [K08738]
* 103224843: cytochrome c-like [K08738]
* 103240990: cytochrome c-like [K08738]
* 103219556: cytochrome c-like [K08738]
* CASP9 (103225550): caspase 9 [K04399; EC 3.4.22.62]
* CASP3 (103236614): caspase 3 [K02187; EC 3.4.22.56]
* TNFRSF1A (103218446): TNF receptor superfamily member 1A [K03158]
* TRADD (103233291): TNFRSF1A associated via death domain [K03171]
* TRAF2 (103239600): TNF receptor associated factor 2 [K03173; EC 2.3.2.27]
* CHUK (103216382): conserved helix-loop-helix ubiquitous kinase [K04467; EC 2.7.11.10]
* IKBKB (103215686): inhibitor of nuclear factor kappa [K07209; EC 2.7.11.10]
* IKBKG (103232832): inhibitor of nuclear factor kappa [K07210]
* NFKBIA (103228823): NFKB inhibitor alpha [K04734]
* NFKB1 (103236047): nuclear factor kappa [K02580]
* RELA (103227364): RELA proto-oncogene, NF-kB subunit [K04735]
* TP53 (103242323): tumor protein p53 [K04451]
* CDKN1A (103221583): cyclin dependent kinase inhibitor 1A [K06625]
* CDK4 (103238589): cyclin dependent kinase 4 [K02089; EC 2.7.11.22]
* CDK6 (103226555): cyclin dependent kinase 6 [K02091; EC 2.7.11.22]
* RB1 (103214406): RB transcriptional corepressor 1 [K06618]
* E2F1 (103248605): E2F transcription factor 1 [K17454]
* E2F2 (103225395): E2F transcription factor 2 [K09389]
* E2F3 (103222084): E2F transcription factor 3 [K06620]
* Chsa-A (103247140): HLA class I histocompatibility antigen, A-11 alpha chain [K06751]
* Chsa-A (103221837): popy class I histocompatibility antigen, alpha chain E [K06751]
* Chsa-B (103221775): HLA class I histocompatibility antigen, B-67 alpha chain-like [K06751]
* Chsa-B (103221786): class I histocompatibility antigen, Gogo-B*0101 alpha chain-like [K06751]
* 103221863: mamu class I histocompatibility antigen, alpha chain F-like [K06751]
* 103222361: HLA class I histocompatibility antigen, B-14 alpha chain-like [K06751]
* 103222362: class I histocompatibility antigen, Gogo-B*0101 alpha chain-like [K06751]
* 103247147: HLA class I histocompatibility antigen, B-45 alpha chain-like [K06751]
* IFNGR1 (103240303): interferon gamma receptor 1 [K05132]
* ICAM1 (103233893): intercellular adhesion molecule 1 [K06490]
* CD86 (103228192): CD86 molecule [K05413]
* 103221769: MHC class I-related protein [K07985]
* 103221768: MHC class I-related protein [K07985]
* CLEC2B (103218564): C-type lectin domain family 2 member B [K10071]
* 103226351: ubiquitin-like [K02927]
* UBA52 (103234186): ubiquitin A-52 residue ribosomal protein fusion product 1 [K02927]
* 103241789: ubiquitin-like [K02927]
* 103237381: ubiquitin-like [K02927]
* RPS27A (103220242): ribosomal protein S27a [K02977]
* UBB (103242447): ubiquitin [K08770]
* UBC (103239352): ubiquitin [K08770]
* BECN1 (103243387): beclin 1 [K08334]
* BECN2 (103230857): beclin-2 [K08334]
* ATG14 (103229035): autophagy related 14 [K17889]
* PIK3C3 (103222505): phosphatidylinositol 3-kinase catalytic subunit type 3 [K00914; EC 2.7.1.137]
* ATG3 (103228318): autophagy related 3 [K08343]
* MAP1LC3B (103233426): microtubule associated protein 1 light chain 3 beta [K10435]
* MAP1LC3C (103230861): microtubule associated protein 1 light chain 3 gamma [K10435]
* MAP1LC3A (103248775): microtubule associated protein 1 light chain 3 alpha [K10435]
* 103219881: microtubule-associated proteins 1A/1B light chain 3B [K10435]
* GNB1 (103225777): G protein subunit beta 1 [K04536]
* GNB2 (103246723): G protein subunit beta 2 [K04537]
* GNB3 (103218476): G protein subunit beta 3 [K07825]
* GNB4 (103221209): G protein subunit beta 4 [K04538]
* GNB5 (103245611): G protein subunit beta 5 [K04539]
* GNG2 (103228983): G protein subunit gamma 2 [K07826]
* GNG3 (103233940): G protein subunit gamma 3 [K04540]
* GNG5 (103236336): G protein subunit gamma 5 [K04542]
* GNG7 (103233652): G protein subunit gamma 7 [K04543]
* GNG8 (103234920): G protein subunit gamma 8 [K04544]
* GNG10 (103219014): G protein subunit gamma 10 [K04545]
* GNG11 (103226542): guanine nucleotide-binding protein G(I)/G(S)/G(O) subunit gamma-11 [K04546]
* GNG12 (103224649): G protein subunit gamma 12 [K04347]
* GNGT2 (103243636): G protein subunit gamma transducin 2 [K04549]
* HRAS (103246363): HRas proto-oncogene, GTPase [K02833]
* KRAS (103218763): KRAS proto-oncogene, GTPase [K07827]
* NRAS (103224167): neuroblastoma RAS viral oncogene homolog [K07828]
* RAF1 (103228031): Raf-1 proto-oncogene, serine/threonine kinase [K04366; EC 2.7.11.1]
* MAP2K1 (103245451): mitogen-activated protein kinase kinase 1 [K04368; EC 2.7.12.2]
* MAP2K2 (103233717): mitogen-activated protein kinase kinase 2 [K04369; EC 2.7.12.2]
* MAPK1 (103222941): mitogen-activated protein kinase 1 [K04371; EC 2.7.11.24]
* MAPK3 (103230532): mitogen-activated protein kinase 3 [K04371; EC 2.7.11.24]
* HIF1A (103229134): hypoxia inducible factor 1 alpha subunit [K08268]
* JUN (103224726): Jun proto-oncogene, AP-1 transcription factor subunit [K04448]
* FOS (103229352): Fos proto-oncogene, AP-1 transcription factor subunit [K04379]
* PIK3CG (103226710): phosphatidylinositol-4,5-bisphosphate 3-kinase catalytic subunit gamma [K21289; EC 2.7.1.153]
* PIK3R5 (103242368): phosphoinositide-3-kinase regulatory subunit 5 [K21290]
* PIK3R6 (103242366): phosphoinositide-3-kinase regulatory subunit 6 [K21290]
* PIK3CA (103221212): phosphatidylinositol-4,5-bisphosphate 3-kinase catalytic subunit alpha [K00922; EC 2.7.1.153]
* PIK3CB (103241599): phosphatidylinositol-4,5-bisphosphate 3-kinase catalytic subunit beta [K00922; EC 2.7.1.153]
* PIK3CD (103225637): phosphatidylinositol-4,5-bisphosphate 3-kinase catalytic subunit delta [K00922; EC 2.7.1.153]
* PIK3R2 (103234391): phosphoinositide-3-kinase regulatory subunit 2 [K02649]
* PIK3R3 (103224900): phosphoinositide-3-kinase regulatory subunit 3 [K02649]
* PIK3R1 (103222594): phosphoinositide-3-kinase regulatory subunit 1 [K02649]
* AKT2 (103234702): AKT serine/threonine kinase 2 [K04456; EC 2.7.11.1]
* AKT3 (103230869): AKT serine/threonine kinase 3 [K04456; EC 2.7.11.1]
* AKT1 (103229784): AKT serine/threonine kinase 1 [K04456; EC 2.7.11.1]
* MTOR (103225615): mechanistic target of rapamycin [K07203; EC 2.7.11.1]
* PREX1 (103244634): phosphatidylinositol-3,4,5-trisphosphate dependent Rac exchange factor 1 [K12365]
* RAC1 (103246815): ras-related C3 botulinum toxin substrate 1 (rho family, small GTP binding protein Rac1) [K04392]
* MAPK9 (103245120): mitogen-activated protein kinase 9 [K04440; EC 2.7.11.24]
* MAPK8 (103215844): mitogen-activated protein kinase 8 [K04440; EC 2.7.11.24]
* MAPK10 (103235918): mitogen-activated protein kinase 10 [K04440; EC 2.7.11.24]
* CD200R1 (103228312): CD200 receptor 1 [K21668]
* CD200R1L (103228314): CD200 receptor 1 like [K21668]
* SYK (103219736): spleen associated tyrosine kinase [K05855; EC 2.7.10.2]
* SRC (103246384): SRC proto-oncogene, non-receptor tyrosine kinase [K05704; EC 2.7.10.2]
* HCK (103248155): HCK proto-oncogene, Src family tyrosine kinase [K08893; EC 2.7.10.2]
* LYN (103236819): LYN proto-oncogene, Src family tyrosine kinase [K05854; EC 2.7.10.2]
* MAP2K4 (103242403): mitogen-activated protein kinase kinase 4 [K04430; EC 2.7.12.2]
* MAP2K7 (103233823): mitogen-activated protein kinase kinase 7 [K04431; EC 2.7.12.2]
* PLCG2 (103233371): phospholipase [K05859; EC 3.1.4.11]
* PLCG1 (103245987): phospholipase [K01116; EC 3.1.4.11]
* ITPR1 (103227941): inositol 1,4,5-trisphosphate receptor type 1 [K04958]
* ITPR2 (103218776): inositol 1,4,5-trisphosphate receptor type 2 [K04959]
* ITPR3 (103221654): inositol 1,4,5-trisphosphate receptor type 3 [K04960]
* CALML4 (103245424): calmodulin like 4 [K02183]
* CALML5 (103237820): calmodulin like 5 [K02183]
* CALML3 (103237822): calmodulin like 3 [K02183]
* CALM1 (103229541): calmodulin 1 [K02183]
* CALM3 (103234915): calmodulin 3 [K02183]
* CALM2 (103220326): calmodulin 2 [K02183]
* PPP3CA (103236040): protein phosphatase 3 catalytic subunit alpha [K04348; EC 3.1.3.16]
* PPP3CB (103215997): protein phosphatase 3 catalytic subunit beta [K04348; EC 3.1.3.16]
* PPP3CC (103215459): protein phosphatase 3 catalytic subunit gamma [K04348; EC 3.1.3.16]
* PPP3R1 (103220127): protein phosphatase 3 regulatory subunit B, alpha [K06268]
* PPP3R2 (103219106): protein phosphatase 3 regulatory subunit B, beta [K06268]
* NFATC1 (103244028): nuclear factor of activated T-cells 1 [K04446]
* NFATC2 (103244215): nuclear factor of activated T-cells 2 [K17332]
* NFATC3 (103233238): nuclear factor of activated T-cells 3 [K17333]
* NFATC4 (103228734): nuclear factor of activated T-cells 4 [K17334]
* CXCL8 (103235786): C-X-C motif chemokine ligand 8 [K10030]
* PTGS2 (103230420): prostaglandin-endoperoxide synthase 2 [K11987; EC 1.14.99.1]
* CXCL1 (103235789): C-X-C motif chemokine ligand 1 [K05505]
* 103235792: growth-regulated protein homolog gamma-like [K05505]
* CXCL3 (103235798): C-X-C motif chemokine ligand 3 [K05505]
* 103236682: growth-regulated alpha protein-like [K05505]
* RCAN1 (103218408): regulator of calcineurin 1 [K17901]
* FGF2 (103236710): fibroblast growth factor 2 [K18497]
* VEGFA (103221446): vascular endothelial growth factor [K05448]
* PDGFB (103223339): platelet derived growth factor subunit [K17386]
* ANGPT2 (103215294): angiopoietin 2 [K05466]
* IL6ST (103221611): interleukin 6 signal transducer [K05060]
* JAK2 (103219496): Janus kinase 2 [K04447; EC 2.7.10.2]
* STAT3 (103243410): signal transducer and activator of transcription 3 [K04692]
* GSK3B (103228213): glycogen synthase kinase 3 beta [K03083; EC 2.7.11.26]
* CTNNB1 (103227444): catenin beta 1 [K02105]
* TCF7 (103244543): transcription factor 7 (T-cell specific, HMG-box) [K02620]
* TCF7L1 (103219950): transcription factor 7 like 1 [K04490]
* TCF7L2 (103216817): transcription factor 7 like 2 [K04491]
* LEF1 (103236088): lymphoid enhancer binding factor 1 [K04492]
* CREB1 (103217717): cAMP responsive element binding protein 1 [K05870]
* CCND1 (103246489): cyclin D1 [K04503]
* MYC (103237430): v-myc avian myelocytomatosis viral oncogene homolog [K04377]

Compounds on the reference map, across all species
Calcium cation; Diacylglycerol; Phosphatidylethanolamine; D-myo-Inositol 1,4,5-trisphosphate; Phosphatidylinositol-3,4,5-trisphosphate

Related pathways
* MAPK signaling pathway; NF-kappa B signaling pathway; Cell cycle; p53 signaling pathway; Autophagy - animal; Endocytosis; PI3K-Akt signaling pathway; Apoptosis; Wnt signaling pathway; Complement and coagulation cascades; Toll-like receptor signaling pathway; JAK-STAT signaling pathway; Natural killer cell mediated cytotoxicity; TNF signaling pathway
